Acetyl-CoA biosynthesis in Microbacterium ginsengiterrae

Class: Metabolic intermediate biosynthesis. Proteins placed by automatic annotation (unreviewed entries).

Sub-pathway: acetyl-CoA from acetate
Step 1 of 2: acetate kinase (EC 2.7.2.1). Genes: ackA (HD600_000568, A0A7W9CAX0)
  acetate + ATP = acetyl phosphate + ADP [RHEA:11352]
Step 2 of 2: phosphate acetyltransferase (EC 2.3.1.8). Genes: HD600_000569 (A0A7W9CAJ6)
  acetyl-CoA + phosphate = acetyl phosphate + CoA [RHEA:19521]
